L-proline degradation into L-glutamate in Dyadobacter psychrotolerans

Class: Amino-acid degradation. Proteins placed by automatic annotation (unreviewed entries).

Sub-pathway: L-glutamate from L-proline
Step 2 of 2: L-glutamate gamma-semialdehyde dehydrogenase (EC 1.2.1.88). Genes: pruA (E0F88_14995, A0A4R5DQI4)
  L-glutamate 5-semialdehyde + NAD(+) + H2O = L-glutamate + NADH + 2 H(+) [RHEA:30235]
